A KEGG organism pathway
Organism: Thermoleptolyngbya sichuanensis (Prokaryotes > Bacteria > Cyanobacteriota > Thermoleptolyngbya)
Projected from a reference pathway through KEGG orthologs, so not all of it need apply to this organism.

## Reaction sequence 1
1. D-Glucose 1-phosphate => dTDP-glucose. dTTP + D-Glucose 1-phosphate <=> Diphosphate + dTDP-glucose (R02328, EC 2.7.7.24). Catalysed by glucose-1-phosphate thymidylyltransferase: HPC62_11910, HPC62_20380.
2. dTDP-glucose => dTDP-4-oxo-6-deoxy-D-glucose. dTDP-glucose <=> dTDP-4-oxo-6-deoxy-D-glucose + H2O (R06513, EC 4.2.1.46). Catalysed by dTDP-glucose 4,6-dehydratase: rfbB (HPC62_11905), rfbB (HPC62_20385).
3. dTDP-4-oxo-6-deoxy-D-glucose <=> dTDP-4-dehydro-beta-L-rhamnose (R06514, EC 5.1.3.13). Catalysed by dTDP-4-dehydrorhamnose 3,5-epimerase: rfbC (HPC62_11920), rfbC (HPC62_12670), rfbC (HPC62_20370).
4. dTDP-4-dehydro-beta-L-rhamnose => dTDP-L-rhamnose. dTDP-L-rhamnose + NADP+ <=> dTDP-4-dehydro-beta-L-rhamnose + NADPH + H+ (R02777, EC 1.1.1.133). Catalysed by dTDP-4-dehydrorhamnose reductase: HPC62_06065, rfbD (HPC62_11915), rfbD (HPC62_20375).

## Reaction sequence 2
1. GDP-mannose => GDP-4-dehydro-6-deoxy-D-mannose. GDP-mannose <=> GDP-4-dehydro-6-deoxy-D-mannose + H2O (R00888, EC 4.2.1.47). Catalysed by GDPmannose 4,6-dehydratase: gmd (HPC62_12570), HPC62_14450, gmd (HPC62_18050).
2. GDP-4-dehydro-6-deoxy-D-mannose => GDP-L-fucose. GDP-L-fucose + NADP+ <=> GDP-4-dehydro-6-deoxy-D-mannose + NADPH + H+ (R05692, EC 1.1.1.271). Catalysed by GDP-L-fucose synthase: HPC62_12565, HPC62_18045.

## Reaction sequence 3 (genes listed for only part of it)
1. Sedoheptulose 7-phosphate => D-glycero-beta-D-manno-Heptose 7-phosphate. Reaction R05645. No gene is listed for this step.
2. D-glycero-beta-D-manno-Heptose 7-phosphate => D-glycero-beta-D-manno-Heptose 1,7-bisphosphate. ATP + D-glycero-beta-D-manno-Heptose 7-phosphate <=> ADP + D-glycero-beta-D-manno-Heptose 1,7-bisphosphate (R05646, EC 2.7.1.167). Catalysed by D-glycero-beta-D-manno-heptose-7-phosphate kinase: HPC62_10350.
3. D-glycero-beta-D-manno-Heptose 1,7-bisphosphate => D-glycero-beta-D-manno-Heptose 1-phosphate. D-glycero-beta-D-manno-Heptose 1,7-bisphosphate + H2O <=> D-glycero-beta-D-manno-Heptose 1-phosphate + Orthophosphate (R05647, EC 3.1.3.82). Catalysed by D-glycero-D-manno-heptose 1,7-bisphosphate phosphatase: HPC62_21745.
4. D-glycero-beta-D-manno-Heptose 1-phosphate => ADP-D-glycero-beta-D-manno-heptose. ATP + D-glycero-beta-D-manno-Heptose 1-phosphate <=> Diphosphate + ADP-D-glycero-beta-D-manno-heptose (R05644, EC 2.7.7.70). Catalysed by D-glycero-beta-D-manno-heptose 1-phosphate adenylyltransferase: rfaE2 (HPC62_00600).
5. ADP-D-glycero-beta-D-manno-heptose => ADP-L-glycero-beta-D-manno-heptose. Reaction R05176. No gene is listed for this step.

## Further reactions
* UDP-glucose => UDP-glucuronate. UDP-glucose + H2O + 2 NAD+ <=> UDP-glucuronate + 2 NADH + 2 H+ (R00286, EC 1.1.1.22). Catalysed by UDPglucose 6-dehydrogenase: HPC62_17210.
* D-Glucose 1-phosphate <=> CDP-glucose. CTP + D-Glucose 1-phosphate <=> Diphosphate + CDP-glucose (R00956, EC 2.7.7.33). Catalysed by glucose-1-phosphate cytidylyltransferase: rfbF (HPC62_12655).
* D-glycero-alpha-D-manno-Heptose 1,7-bisphosphate => D-glycero-alpha-D-manno-Heptose 1-phosphate. D-glycero-alpha-D-manno-Heptose 1,7-bisphosphate + H2O <=> D-glycero-alpha-D-manno-Heptose 1-phosphate + Orthophosphate (R09771, EC 3.1.3.83). Catalysed by D-glycero-D-manno-heptose 1,7-bisphosphate phosphatase: HPC62_21745.
* UDP-N-acetyl-alpha-D-glucosamine <=> UDP-N-acetyl-D-mannosamine (R00420, EC 5.1.3.14). Catalysed by UDP-N-acetylglucosamine 2-epimerase (non-hydrolysing): wecB (HPC62_00810).
* D-Mannose 1-phosphate <=> GDP-mannose. GTP + D-Mannose 1-phosphate <=> Diphosphate + GDP-mannose (R00885, EC 2.7.7.13). Catalysed by mannose-1-phosphate guanylyltransferase: HPC62_22270; mannose-1-phosphate guanylyltransferase / phosphomannomutase: HPC62_11255.
* D-Glucose 1-phosphate <=> UDP-glucose. UTP + D-Glucose 1-phosphate <=> Diphosphate + UDP-glucose (R00289, EC 2.7.7.9). Catalysed by UTP---glucose-1-phosphate uridylyltransferase: HPC62_03615.
* N-Acetyl-alpha-D-glucosamine 1-phosphate => UDP-N-acetyl-alpha-D-glucosamine. UTP + N-Acetyl-alpha-D-glucosamine 1-phosphate <=> Diphosphate + UDP-N-acetyl-alpha-D-glucosamine (R00416, EC 2.7.7.23). Catalysed by bifunctional UDP-N-acetylglucosamine pyrophosphorylase / glucosamine-1-phosphate N-acetyltransferase: glmU (HPC62_01085).

The pathway described above: O-Antigen nucleotide sugar biosynthesis - Thermoleptolyngbya sichuanensis
KEGG pathway theu00541
Class: Metabolism > Glycan biosynthesis and metabolism

## Modules complete in this genome
* dTDP-L-Rha biosynthesis, Glc-1P => dTDP-L-Rha (M00793)
* GDP-L-Fuc biosynthesis, GDP-Man => GDP-L-Fuc (M01016)
